Arthrobacter aurescens TC1
==========================

Carbohydrate-active enzymes of this genome, by CAZy family (locus or protein name [GenBank protein]).
Taxonomy ID: 290340
Lineage: cellular organisms; Bacteria; Actinobacteria; Actinobacteria (class); Actinobacteridae; Actinomycetales; Micrococcineae; Micrococcaceae; Arthrobacter; Arthrobacter aurescens
Glycoside Hydrolases (GH) in 64 proteins; GlycosylTransferases (GT) in 51 proteins; Polysaccharide Lyases (PL) in 4 proteins; Carbohydrate Esterases (CE) in 10 proteins; Carbohydrate-Binding Modules (CBM) in 13 proteins

GH1
  AAur_0085 [ABM06312.1]
  AAur_2950 [ABM08315.1]
GH2
  AAur_0068 [ABM08721.1]
GH3
  AAur_0658 [ABM06856.1]
  AAur_1139 [ABM09599.1]
  AAur_1900 [ABM07524.1]
  AAur_2746 [ABM06825.1]
  AAur_4075 [ABM09006.1]
  AAur_pTC20157 [ABM10630.1]
GH4
  AAur_2890 [ABM06265.1]
GH13
  AAur_0224 [ABM06947.1]
  AAur_0908 [ABM08002.1]
  AAur_0909 [ABM10189.1]
  AAur_0917 [ABM09601.1]
  AAur_0921 [ABM06886.1]
  AAur_2896 [ABM07693.1]
  AAur_3011 [ABM07243.1]
  AAur_4069 [ABM06467.1]
GH15
  AAur_3722 [ABM06486.1]
  AAur_3969 [ABM06764.1]
GH16+CBM13
  AAur_0779 [ABM08974.1]
GH18+CBM5+CBM5
  AAur_3218 [ABM07757.1]
GH20
  β-N-acetylhexosaminidase (AAur_4089) [ABM09106.1]
  AAur_0928 [ABM08290.1]
GH23
  AAur_0801 [ABM07807.1]
  AAur_1336 [ABM08087.1]
GH25
  AAur_0089 [ABM09112.1]
  AAur_2665 [ABM07147.1]
GH26
  AAur_0776 [ABM07020.1]
GH29
  AAur_0604 (fragment) [ABM06431.1]
  AAur_3800 [ABM09785.1]
GH31+CBM51
  AAur_4183 [ABM09092.1]
GH32
  AAur_0693 [ABM07624.1]
  AAur_0947 [ABM09526.1]
  AAur_0948 [ABM06991.1]
  AAur_1401 [ABM08734.1]
  AAur_1958 [ABM08154.1]
  AAur_1959 [ABM07562.1]
  AAur_3119 [ABM07719.1]
GH33
  AAur_0636 [ABM09704.1]
  AAur_3540 [ABM08108.1]
GH35
  AAur_2821 [ABM07872.1]
GH36
  AAur_3362 [ABM07256.1]
GH38
  AAur_1025 [ABM07527.1]
GH42
  AAur_1127 [ABM10119.1]
  AAur_3310 [ABM06369.1]
  AAur_4082 [ABM08683.1]
GH43
  AAur_0242 [ABM08102.1]
  AAur_1241 [ABM07080.1]
GH51
  AAur_0205 [ABM08551.1]
  AAur_0688 [ABM06849.1]
GH65
  AAur_0306 [ABM06666.1]
GH68
  AAur_1402 [ABM10087.1]
GH76
  AAur_0754 (possible fragment) [ABM10183.1]
GH91
  AAur_0696 [ABM07149.1]
GH101+CBM51+CBM51
  core 1 endo-α-N-acetylgalactosaminidase (EngAA;AAur_1465) [ABM10140.1]
GHnc
  AAur_0495 [ABM07754.1]
  AAur_0691 [ABM08662.1]
  AAur_pTC20188 (fragment) [ABM10732.1]
GT1
  AAur_0168 [ABM06952.1]
GT2
  AAur_0013 [ABM09288.1]
  AAur_0762 [ABM08993.1]
  AAur_0778 [ABM08202.1]
  AAur_0800 [ABM08241.1]
  AAur_1311 [ABM09648.1]
  AAur_2155 [ABM07221.1]
  AAur_2162 [ABM07591.1]
  AAur_2188 [ABM07946.1]
  AAur_2603 [ABM06476.1]
  AAur_2670 [ABM07540.1]
  AAur_2675 [ABM09614.1]
  AAur_3164 [ABM08167.1]
  AAur_3217 [ABM08496.1]
  AAur_3248 [ABM08901.1]
  AAur_3425 [ABM07345.1]
  AAur_3452 [ABM06928.1]
  AAur_3514 [ABM06517.1]
GT4
  AAur_0113 [ABM10176.1]
  AAur_0114 [ABM08591.1]
  AAur_0690 [ABM07328.1]
  AAur_0791 (fragment) [ABM06820.1]
  AAur_1183 [ABM06548.1]
  AAur_1499 [ABM08254.1]
  AAur_2137 [ABM10026.1]
  AAur_2154 [ABM07288.1]
  AAur_2160 [ABM09808.1]
  AAur_2253 [ABM08868.1]
  AAur_2891 [ABM08761.1]
  AAur_3168 [ABM10040.1]
  AAur_4114 [ABM08224.1]
  AAur_4120 [ABM06713.1]
  AAur_4121 [ABM10224.1]
  AAur_4122 [ABM08527.1]
  AAur_pTC20229 [ABM10679.1]
GT9
  AAur_0110 [ABM06328.1]
  AAur_0112 [ABM09733.1]
  AAur_0117 [ABM06389.1]
GT20
  AAur_0931 [ABM08492.1]
GT26+GT2
  AAur_2163 [ABM09159.1]
GT26
  AAur_2604 [ABM06843.1]
GT28
  AAur_1710 [ABM09281.1]
  AAur_1901 [ABM08975.1]
GT35
  AAur_0907 [ABM07008.1]
GT39
  AAur_1329 [ABM07608.1]
GT51
  AAur_3369 [ABM06283.1]
  AAur_3416 [ABM06664.1]
GTnc
  AAur_2157 [ABM08160.1]
  AAur_3163 [ABM08707.1]
  AAur_4119 [ABM09016.1]
PL1
  AAur_0236 [ABM06902.1]
PL1+CE8
  AAur_0237 [ABM08514.1]
PL8
  AAur_3068 [ABM09726.1]
PL11
  AAur_3434 [ABM06594.1]
CE4
  AAur_0609 [ABM07793.1]
  AAur_2067 [ABM08986.1]
  AAur_3834 [ABM09862.1]
  AAur_3949 [ABM06308.1]
  AAur_pTC10182 [AAS20079.1]
CE7
  AAur_3303 [ABM07274.1]
CE9
  AAur_2589 [ABM06759.1]
CE14
  AAur_1287 (fragment) [ABM08937.1]
  AAur_2722 [ABM09797.1]
CBM48+GH13
  AAur_0904 [ABM07699.1]
  AAur_0910 [ABM08529.1]
  AAur_2895 [ABM08308.1]
  AAur_2897 [ABM07381.1]
CBM50+CBM50+CBM50+GH23
  AAur_1695 [ABM07720.1]
CBM50
  AAur_2689 [ABM08505.1]
  AAur_3020 [ABM10291.1]
  AAur_3228 [ABM07167.1]
  AAur_4070 [ABM10077.1]